# Tyrosine metabolism - Microbacterium sufflavum
KEGG pathway msuf00350
Organism: Microbacterium sufflavum (Prokaryotes > Bacteria > Actinomycetota > Microbacterium)
Genes are placed on KEGG's reference pathway by orthology. The organism may not use every step.
Only part of this genome's gene assignments is listed here.
Class: Metabolism > Amino acid metabolism

[Reactions]
* 2-Hydroxy-5-carboxymethylmuconate semialdehyde <=> 5-Carboxymethyl-2-hydroxymuconate. 2-Hydroxy-5-carboxymethylmuconate semialdehyde + NAD+ + H2O <=> 5-Carboxymethyl-2-hydroxymuconate + NADH + H+ (R04418, EC 1.2.1.60). Catalysed by 5-carboxymethyl-2-hydroxymuconic-semialdehyde dehydrogenase: hpaE (KV394_10030).
